Carbon fixation pathways in prokaryotes - Streptomyces calvus
KEGG pathway sast00720
Organism: Streptomyces calvus (Prokaryotes > Bacteria > Actinomycetota > Streptomyces)
Genes are placed on KEGG's reference pathway by orthology. The organism may not use every step.
Class: Metabolism > Energy metabolism

Carbon fixation is an important pathway for autotrophs living in various environments. Plants and cyanobacteria fix CO2 as organic compounds using solar energy mainly by the reductive pentose phosphate cycle (also called Calvin cycle, Calvin-Benson cycle, or Calvin-Benson-Bassham cycle). There are, at least, five additional carbon fixation pathways known to exist in autotrophic bacteria and archaea, which differ in reducing compounds, energy source, and oxygen sensitivity of enzymes. (i) The reductive citric acid cycle (Arnon-Buchanan cycle) is found in microaerophiles and anaerobes, such as green sulfur bacteria. In one complete turn of this cycle, four molecules of CO2 are fixed by the enzymes that are sensitive to oxygen, resulting in the production of one molecule of oxaloacetate, which is itself an intermediate of the cycle. (ii) The reductive acetyl-CoA pathway (Wood-Ljungdahl pathway) is found in strictly anaerobic bacteria and archaea (Proteobacteria, Planctomycetes, Spirochaetes, and Euryarchaeota), some of which are methane-forming. A bifunctional enzyme, carbon monoxide dehydrogenase/acetyl-CoA synthase, catalyzes the reactions from CO2 to CO and from CO2 to a methyl group, and then to generate acetyl-CoA. (iii) The 3-hydroxypropionate bicycle is found in some green non-sulphur bacteria of the family Chloroflexaceae. In one complete turn of this bicycle, three molecules of bicarbonate are converted into one molecule of pyruvate. In addition, this bicycle provides the secondary benefit of useful intermediates for biosynthesis: acetyl-CoA, glyoxylate, and succinyl-CoA. (iv) The hydroxypropionate-hydroxybutyrate cycle is found in aerobic Crenarchaeota, Acidianus, Metallosphaera, and Sulfolobales. Some of the intermediates and the carboxylation reactions are the same as in the 3-hydroxypropionate bicycle. One complete turn of this cycle generates two molecules of acetyl-CoA, one of which is reutilized in the the cycle and the other is removed for cell material biosynthesis. (v) The dicarboxylate-hydroxybutyrate cycle was named after its intermediates: succinate (a kind of dicarboxylate) and hydroxybutyrate. This cycle has been found only in Ignicoccus hospitals, a strictly anaerobic hyperthermophilic archaea. Recent genome study suggests that this cycle may exist in Desulfurococcales (to which Ignicoccus belongs) and Thermoproteales (a taxon close to the origin of archaea). The first half of the cycle, from acetyl-CoA to succinate-CoA, corresponds to the reductive citric acid cycle and the latter half of the cycle, from succinate-CoA to two molecules of acetyl-CoA, corresponds to the hydroxypropionate-hydroxybutyrate cycle.

Phosphate acetyltransferase-acetate kinase pathway, acetyl-CoA => acetate (module M00579, complete in this genome):
(1) Acetyl-CoA <=> Acetyl phosphate. Acetyl-CoA + Orthophosphate <=> CoA + Acetyl phosphate (R00230, EC 2.3.1.8). Catalysed by phosphate acetyltransferase: CD934_09990.
(2) Acetyl phosphate <=> Acetate. ATP + Acetate <=> ADP + Acetyl phosphate (R00315, EC 2.7.2.1). Catalysed by acetate kinase: CD934_09995.

Reductive citrate cycle (Arnon-Buchanan cycle) (module M00173, partly present):
(1) Acetyl-CoA => Pyruvate. 2 Reduced ferredoxin + Acetyl-CoA + CO2 + 2 H+ <=> 2 Oxidized ferredoxin + Pyruvate + CoA (R01196, EC 1.2.7.11). Catalysed by 2-oxoglutarate/2-oxoacid ferredoxin oxidoreductase subunit alpha: CD934_07280, CD934_18260; 2-oxoglutarate/2-oxoacid ferredoxin oxidoreductase subunit beta: CD934_07285, CD934_18255.
(2) Pyruvate => Phosphoenolpyruvate. ATP + Pyruvate + Orthophosphate <=> AMP + Phosphoenolpyruvate + Diphosphate (R00206, EC 2.7.9.1). Catalysed by pyruvate, orthophosphate dikinase: CD934_22790.
(3) Phosphoenolpyruvate => Oxaloacetate. Orthophosphate + Oxaloacetate <=> H2O + Phosphoenolpyruvate + CO2 (R00345, EC 4.1.1.31). Catalysed by phosphoenolpyruvate carboxylase: CD934_19700.
  Alternative to steps 2-3: Pyruvate => Oxaloacetate. ATP + Pyruvate + HCO3- <=> ADP + Orthophosphate + Oxaloacetate (R00344, EC 6.4.1.1). Catalysed by pyruvate carboxylase: CD934_00510.
(4) Oxaloacetate => (S)-Malate. (S)-Malate + NAD+ <=> Oxaloacetate + NADH + H+ (R00342, EC 1.1.1.37). Catalysed by malate dehydrogenase: CD934_12590.
(5) (S)-Malate <=> Fumarate. (S)-Malate <=> Fumarate + H2O (R01082, EC 4.2.1.2). Catalysed by fumarate hydratase, class I: CD934_11520; fumarate hydratase, class II: aspA (CD934_11530).
(6) Fumarate <=> Succinate. Quinone + Succinate <=> Hydroquinone + Fumarate (R02164, EC 1.3.5.1). Catalysed by succinate dehydrogenase flavoprotein subunit: CD934_11345, CD934_12455, sdhA (CD934_31495); succinate dehydrogenase iron-sulfur subunit: CD934_11350, CD934_12460, CD934_31500; succinate dehydrogenase cytochrome b subunit: sdhC (CD934_12445), CD934_31490; succinate dehydrogenase membrane anchor subunit: CD934_12450.
(7) Succinate => Succinyl-CoA. ATP + Succinate + CoA <=> ADP + Orthophosphate + Succinyl-CoA (R00405, EC 6.2.1.5). Catalysed by succinyl-CoA synthetase alpha subunit: CD934_04105, CD934_12650; succinyl-CoA synthetase beta subunit: CD934_04110, CD934_12655.
(8) Succinyl-CoA => 2-Oxoglutarate. 2 Reduced ferredoxin + Succinyl-CoA + CO2 + 2 H+ <=> 2 Oxidized ferredoxin + 2-Oxoglutarate + CoA (R01197, EC 1.2.7.11, 1.2.7.3). Catalysed by 2-oxoglutarate/2-oxoacid ferredoxin oxidoreductase subunit alpha: CD934_07280, CD934_18260; 2-oxoglutarate/2-oxoacid ferredoxin oxidoreductase subunit beta: CD934_07285, CD934_18255.
(9) 2-Oxoglutarate => Isocitrate. Isocitrate + NADP+ <=> 2-Oxoglutarate + CO2 + NADPH + H+ (R00267, EC 1.1.1.42). Catalysed by isocitrate dehydrogenase: CD934_30650.
(10) Isocitrate => cis-Aconitate. Isocitrate <=> cis-Aconitate + H2O (R01900, EC 4.2.1.3). Catalysed by aconitate hydratase A / 2-methylisocitrate dehydratase: acnA (CD934_06605).
(11) cis-Aconitate => Citrate. Citrate <=> cis-Aconitate + H2O (R01325, EC 4.2.1.3). Catalysed by aconitate hydratase A / 2-methylisocitrate dehydratase: acnA.
(12) Citrate => (3S)-Citryl-CoA. Reaction R01322. No gene is listed for this step.
(13) (3S)-Citryl-CoA => Oxaloacetate + Acetyl-CoA. Reaction R00354. No gene is listed for this step.

Further reactions:
  (S)-Methylmalonyl-CoA => (R)-Methylmalonyl-CoA. (R)-Methylmalonyl-CoA <=> (S)-Methylmalonyl-CoA (R02765, EC 5.1.99.1). Catalysed by methylmalonyl-CoA/ethylmalonyl-CoA epimerase: mce (CD934_10120).
  (R)-Methylmalonyl-CoA <=> Succinyl-CoA (R00833, EC 5.4.99.2). Catalysed by methylmalonyl-CoA mutase, N-terminal domain: CD934_12385.
  Acetoacetyl-CoA => Acetyl-CoA. 2 Acetyl-CoA <=> CoA + Acetoacetyl-CoA (R00238, EC 2.3.1.9). Catalysed by acetyl-CoA C-acetyltransferase: CD934_03410, CD934_10115, CD934_17755, CD934_19940.
  10-Formyltetrahydrofolate => 5,10-Methenyltetrahydrofolate. 5,10-Methenyltetrahydrofolate + H2O <=> 10-Formyltetrahydrofolate + H+ (R01655, EC 3.5.4.9). Catalysed by methylenetetrahydrofolate dehydrogenase (NADP+) / methenyltetrahydrofolate cyclohydrolase: CD934_12605.
  5,10-Methenyltetrahydrofolate => 5,10-Methylenetetrahydrofolate. 5,10-Methylenetetrahydrofolate + NADP+ <=> 5,10-Methenyltetrahydrofolate + NADPH (R01220, EC 1.5.1.5). Catalysed by methylenetetrahydrofolate dehydrogenase (NADP+) / methenyltetrahydrofolate cyclohydrolase: CD934_12605.
  5,10-Methylenetetrahydrofolate => 5-Methyltetrahydrofolate. 5-Methyltetrahydrofolate + NAD+ <=> 5,10-Methylenetetrahydrofolate + NADH + H+ (R07168, EC 1.5.1.54). Catalysed by methylenetetrahydrofolate reductase (NADH): metF (CD934_24990).
  Acetate => Acetyl-CoA. ATP + Acetate + CoA <=> AMP + Diphosphate + Acetyl-CoA (R00235, EC 6.2.1.1). Catalysed by acetyl-CoA synthetase: CD934_05505, acs (CD934_16585).

Modules complete in this genome:
  Phosphate acetyltransferase-acetate kinase pathway, acetyl-CoA => acetate (M00579)
